A KEGG organism pathway
Organism: Pseudorhodoplanes sinuspersici (Prokaryotes > Bacteria > Alphaproteobacteria > Pseudorhodoplanes)
The steps and any description are KEGG's general ones. This genome's genes are matched to them by orthology.

Genes
- CAK95_18270: flagellar hook-basal body complex protein FliE [K02408]
- CAK95_15335: flagellar M-ring protein FliF [K02409]
- CAK95_15330: flagellar motor switch protein FliG [K02410]
- fliH (CAK95_15325): flagellar assembly protein H [K02411]
- fliI (CAK95_15210): flagellum-specific ATP synthase FliI [K02412; EC 7.4.2.8]
- CAK95_15215: flagellar export protein FliJ [K02413]
- CAK95_15355: hypothetical protein [K02414]
- fliL (CAK95_18200): flagellar basal body-associated protein FliL [K02415]
- CAK95_18205: flagellar motor switch protein FliM [K02416]
- CAK95_15320: flagellar motor switch protein FliN [K02417]
- CAK95_21685: hypothetical protein [K02417]
- CAK95_18255: hypothetical protein [K02418]
- CAK95_18250: flagellar biosynthetic protein FliP [K02419]
- CAK95_18275: flagellar biosynthetic protein FliQ [K02420]
- CAK95_18280: flagellar biosynthetic protein FliR [K02421]
- CAK95_15250: flagellar biosynthesis protein FlhA [K02400]
- CAK95_18285: flagellar biosynthesis protein FlhB [K02401]
- CAK95_18185: flagella basal body P-ring formation protein FlgA [K02386]
- CAK95_18265: flagellar basal body rod protein FlgC [K02388]
- CAK95_15350: flagellar biosynthesis protein FlgD [K02389]
- CAK95_18105: hypothetical protein [K02390]
- CAK95_18195: flagellar basal-body rod protein FlgF [K02391]
- CAK95_18190: flagellar basal-body rod protein FlgG [K02392]
- CAK95_18180: flagellar basal body L-ring protein [K02393]
- flgI (CAK95_18155): flagellar biosynthesis protein FlgA [K02394]
- CAK95_18150: hypothetical protein [K02395]
- CAK95_18110: flagellar hook-associated protein FlgK [K02396]
- CAK95_18115: hypothetical protein [K02397]
- CAK95_18130: hypothetical protein [K02406]
- CAK95_18135: hypothetical protein [K02406]
- CAK95_20080: flagellar motor protein PomA [K02556]
- CAK95_20085: hypothetical protein [K02557]
- CAK95_13945: RNA polymerase sigma factor RpoD [K03086]
- CAK95_05230: RNA polymerase sigma-54 factor [K03092]
- CAK95_15315: sigma-54-dependent Fis family transcriptional regulator [K10943]

This pathway is Flagellar assembly - Pseudorhodoplanes sinuspersici.
KEGG pathway psin02040
Class: Cellular Processes > Cell motility
